Organism: Microvirga guangxiensis. Proteins placed by automatic annotation (unreviewed entries).

Sub-pathway: nicotinate D-ribonucleotide from nicotinate
Step 1 of 1: nicotinate phosphoribosyltransferase (EC 6.3.4.21). Genes: pncB (SAMN02927923_00577, A0A1G5CIE7)
  5-phospho-alpha-D-ribose 1-diphosphate + nicotinate + ATP + H2O = nicotinate beta-D-ribonucleotide + ADP + phosphate + diphosphate [RHEA:36163]

Sub-pathway: deamido-NAD(+) from nicotinate D-ribonucleotide
Step 1 of 1: nicotinate-nucleotide adenylyltransferase (EC 2.7.7.18). Genes: nadD (SAMN02927923_01757, A0A1G5H459)
  nicotinate beta-D-ribonucleotide + ATP + H(+) = deamido-NAD(+) + diphosphate [RHEA:22860]

Sub-pathway: NAD(+) from deamido-NAD(+) (L-Gln route)
Step 1 of 1: NAD(+) synthase (glutamine-hydrolyzing) (EC 6.3.5.1). Genes: nadE (SAMN02927923_00372, A0A1G5BXE3)
  deamido-NAD(+) + L-glutamine + ATP + H2O = L-glutamate + AMP + diphosphate + NAD(+) + H(+) [RHEA:24384]

Pathway: NAD(+) biosynthesis (cofactor biosynthesis) in Microvirga guangxiensis.
